Phytic acid biosynthesis

Organism: Arabidopsis thaliana
Source: Plant Reactome R-ATH-9640027; GO: myo-inositol hexakisphosphate biosynthetic process (GO:0010264)

Inferred computationally, by protein orthology, from the curated rice pathway; names of forms and residue numbers follow that pathway's proteins.

Parent pathway: Secondary metabolism
Sub-pathways:
- Phytic acid biosynthesis (lipid-independent)

Participating genes (sub-pathways included) (7): AT4G33770, ITPK1, ITPK4, MIPS1, MIPS2, MIPS3, VTC4